# Steroid degradation - Streptomyces huangiella
KEGG pathway shug00984
Organism: Streptomyces huangiella (Prokaryotes > Bacteria > Actinomycetota > Streptomyces)
Projected from a reference pathway through KEGG orthologs, so not all of it need apply to this organism.
Only part of this genome's gene assignments is listed here.
Class: Metabolism > Xenobiotics biodegradation and metabolism

Reactions
  Cholesterol => Cholest-4-en-3-one. Cholesterol + Oxygen <=> Cholest-4-en-3-one + Hydrogen peroxide (R01459, EC 1.1.3.6). Catalysed by cholesterol oxidase: ABVG11_33655.
  3-[(3aS,4S,5R,7aS)-5-Hydroxy-7a-methyl-1-oxooctahydro-1H-inden-4-yl]-3-oxopropanoyl-CoA => Acetyl-CoA + (3aS,4S,5R,7aS)-5-Hydroxy-7a-methyl-1-oxooctahydro-1H-indene-4-carboxyl-CoA. 3-[(3aS,4S,5R,7aS)-5-Hydroxy-7a-methyl-1-oxooctahydro-1H-inden-4-yl]-3-oxopropanoyl-CoA + CoA <=> (3aS,4S,5R,7aS)-5-Hydroxy-7a-methyl-1-oxooctahydro-1H-indene-4-carboxyl-CoA + Acetyl-CoA (R13479, EC 2.3.1.16). Catalysed by acetyl-CoA acyltransferase: ABVG11_04060, ABVG11_26320.
  (3aS,4S,5R,7aS)-5-Hydroxy-7a-methyl-1-oxooctahydro-1H-indene-4-carboxyl-CoA <=> (7aS)-7a-Methyl-1,5-dioxo-2,3,5,6,7,7a-hexahydro-1H-indene-4-carboxyl-CoA (R13480). Catalysed by acyl-CoA dehydrogenase: ABVG11_35350.
  9-Carboxy-6-methyl-3,7-dioxononanoyl-CoA => Acetyl-CoA + 7-Carboxy-4-methyl-5-oxoheptanoyl-CoA. 9-Carboxy-6-methyl-3,7-dioxononanoyl-CoA + CoA <=> 7-Carboxy-4-methyl-5-oxoheptanoyl-CoA + Acetyl-CoA (R13483, EC 2.3.1.16). Catalysed by acetyl-CoA acyltransferase: ABVG11_04060, ABVG11_26320.
  (25R)-3-Oxocholest-4-en-26-oyl-CoA <=> (25S)-3-Oxocholest-4-en-26-oyl-CoA (R13462, EC 5.1.99.4). Catalysed by alpha-methylacyl-CoA racemase: ABVG11_33750.
  3,24-Dioxocholest-4-en-26-oyl-CoA => Propanoyl-CoA + 3-Oxochol-4-en-24-oyl-CoA. 3,24-Dioxocholest-4-en-26-oyl-CoA + CoA <=> 3-Oxochol-4-en-24-oyl-CoA + Propanoyl-CoA (R13467, EC 2.3.1.16). Catalysed by acetyl-CoA acyltransferase: ABVG11_04060, ABVG11_26320.
  3,22-Dioxochol-4-en-24-oyl-CoA => Acetyl-CoA + 3-Oxopregnene-20-carboxyl-CoA. 3,22-Dioxochol-4-en-24-oyl-CoA + CoA <=> 3-Oxopregnene-20-carboxyl-CoA + Acetyl-CoA (R13471, EC 2.3.1.16). Catalysed by acetyl-CoA acyltransferase: ABVG11_04060, ABVG11_26320.
